DUMP biosynthesis in Cinclus mexicanus

Class: Pyrimidine metabolism. Proteins placed by automatic annotation (unreviewed entries).

Sub-pathway: dUMP from dCTP (dUTP route)
Step 2 of 2: dUTP diphosphatase (EC 3.6.1.23). Genes: Dut (CINMEX_R07575, A0A7L2JR92)
  dUTP + H2O = dUMP + diphosphate + H(+) [RHEA:10248]
